# Cell cycle organisation > mitosis and meiosis > sister chromatid separation > spindle assembly checkpoint machinery > mitotic checkpoint kinase (BUB1)

Organism: Marchantia polymorpha
Source: MapMan bin assignment (PLAZA 5.0)

Genes assigned to this bin (1):
- Mapoly0009s0056

Identifier: 13.3.4.5.1
Parent bin: Cell cycle organisation > mitosis and meiosis > sister chromatid separation > spindle assembly checkpoint machinery
